A KEGG organism pathway
Organism: Kosakonia styphnolobii (Prokaryotes > Bacteria > Enterobacteria > Kosakonia)
Projected from a reference pathway through KEGG orthologs, so not all of it need apply to this organism.
Only part of this genome's gene assignments is listed here.

[Interactions and regulation (reference wiring, genes placed by orthology)]
  cheA activates Q5705_16030 [cheB] by phosphorylation.
  fliM acts indirectly on motA.

[Genes]
  fliM (Q5705_02950): flagellar motor switch protein FliM [K02416]
  motA (Q5705_16090): chemotaxis protein MotA [K02556]
  cheA (Q5705_16080): two-component system, chemotaxis family, sensor kinase CheA [K03407; EC 2.7.13.3]
  Q5705_16030: chemotaxis response regulator protein-glutamate methylesterase [K03412; EC 3.1.1.61, 3.5.1.44]

Name of this pathway: Bacterial chemotaxis - Kosakonia styphnolobii
KEGG pathway ksy02030
Class: Cellular Processes > Cell motility
